Nocardiopsis sp. CA-288880

Carbohydrate-active enzymes of this genome, by CAZy family (locus or protein name [GenBank protein]).
Taxonomy ID: 3239995
Lineage: cellular organisms; Bacteria; Bacillati; Actinomycetota; Actinomycetes; Streptosporangiales; Nocardiopsidaceae; Nocardiopsis; unclassified Nocardiopsis
Glycoside Hydrolases (GH) in 71 proteins; GlycosylTransferases (GT) in 73 proteins; Polysaccharide Lyases (PL) in 8 proteins; Carbohydrate Esterases (CE) in 7 proteins; Auxiliary Activitys (AA) in 5 proteins; Carbohydrate-Binding Modules (CBM) in 23 proteins

GH1
  ACQPYD_07975 [XVX81955.1]
  ACQPYD_24620 [XVX83823.1]
  ACQPYD_20505 [XVX78217.1]
  ACQPYD_11815 [XVX82666.1]
GH2
  ACQPYD_30080 [XVX79983.1]
  ACQPYD_32670 [XVX80455.1]
GH3
  ACQPYD_13785 [XVX83042.1]
  ACQPYD_05190 [XVX81449.1]
  ACQPYD_21065 [XVX78324.1]
  ACQPYD_17275 [XVX77600.1]
  ACQPYD_25355 [XVX79120.1]
GH5
  ACQPYD_22505 [XVX78600.1]
GH5+CBM2
  ACQPYD_17015 [XVX77554.1]
GH6
  ACQPYD_14085 [XVX83095.1]
  ACQPYD_06145 [XVX81624.1]
GH10
  ACQPYD_16550 [XVX83765.1]
GH10+CBM2
  ACQPYD_17020 [XVX77555.1]
GH11
  ACQPYD_10780 [XVX82473.1]
GH13
  ACQPYD_25150 [XVX79083.1]
  ACQPYD_27550 [XVX79526.1]
  ACQPYD_09475 [XVX82227.1]
  ACQPYD_27555 (TreS) [XVX79527.1]
  ACQPYD_06945 [XVX81770.1]
  ACQPYD_14215 (TreY) [XVX83120.1]
GH13+CBM20
  ACQPYD_08110 [XVX81980.1]
GH15
  ACQPYD_20990 [XVX78310.1]
  ACQPYD_22090 [XVX78520.1]
  ACQPYD_31165 [XVX80183.1]
  ACQPYD_01180 (fragment) [XVX80707.1]
GH16
  ACQPYD_21360 [XVX78383.1]
GH18
  ACQPYD_24820 [XVX79023.1]
GH18+CBM5
  ACQPYD_05000 [XVX81412.1]
GH20
  ACQPYD_25670 [XVX83840.1]
GH26
  ACQPYD_04090 [XVX81251.1]
GH31
  ACQPYD_23455 (YicI) [XVX78784.1]
GH36
  ACQPYD_30085 [XVX79984.1]
GH38
  ACQPYD_12940 [XVX82878.1]
GH42
  ACQPYD_02050 [XVX83592.1]
GH43
  ACQPYD_20370 [XVX78190.1]
GH43+CBM91
  ACQPYD_20605 [XVX78236.1]
  ACQPYD_25895 [XVX79224.1]
GH48
  ACQPYD_17025 [XVX77556.1]
GH51
  ACQPYD_24860 [XVX79031.1]
GH64
  ACQPYD_30300 [XVX80024.1]
  ACQPYD_31945 (fragment) [XVX80323.1]
GH74
  ACQPYD_02060 [XVX80874.1]
GH77
  ACQPYD_06605 (MalQ) [XVX81709.1]
GH78
  ACQPYD_17295 [XVX77604.1]
GH81
  ACQPYD_07240 [XVX81821.1]
GH92
  ACQPYD_13760 [XVX83037.1]
GH95
  ACQPYD_02055 [XVX80873.1]
GH114
  ACQPYD_13360 [XVX82960.1]
GH178
  ACQPYD_26770 [XVX79388.1]
GH184
  ACQPYD_04400 [XVX81310.1]
GHnc
  ACQPYD_20935 [XVX78299.1]
  ACQPYD_28530 [XVX79701.1]
  ACQPYD_31950 [XVX80324.1]
  ACQPYD_01840 [XVX80832.1]
  ACQPYD_03895 [XVX81215.1]
  ACQPYD_20475 [XVX78211.1]
  ACQPYD_20480 [XVX78212.1]
  ACQPYD_28055 [XVX83871.1]
GT1
  ACQPYD_31745 [XVX80285.1]
  ACQPYD_18100 [XVX77758.1]
  ACQPYD_31660 [XVX80270.1]
  ACQPYD_31700 [XVX80278.1]
  ACQPYD_30480 [XVX80058.1]
  ACQPYD_31665 [XVX80271.1]
  ACQPYD_31720 [XVX80282.1]
  ACQPYD_18120 [XVX77762.1]
  ACQPYD_13390 [XVX82966.1]
  ACQPYD_31740 [XVX83915.1]
  ACQPYD_31780 (fragment) [XVX80291.1]
  ACQPYD_31785 [XVX80292.1]
  ACQPYD_04105 (fragment) [XVX81254.1]
GT2
  ACQPYD_04525 (fragment) [XVX83623.1]
  ACQPYD_27930 [XVX79588.1]
  ACQPYD_04575 [XVX83624.1]
  ACQPYD_27925 [XVX79587.1]
  ACQPYD_25810 [XVX79207.1]
  ACQPYD_25545 [XVX79158.1]
  ACQPYD_14205 [XVX83118.1]
  ACQPYD_24930 [XVX79043.1]
  ACQPYD_21165 [XVX78344.1]
  ACQPYD_04980 [XVX81408.1]
  ACQPYD_01295 [XVX80730.1]
  ACQPYD_12795 [XVX82850.1]
  ACQPYD_00490 [XVX80585.1]
  ACQPYD_27150 [XVX79451.1]
  ACQPYD_04100 (fragment) [XVX81253.1]
  ACQPYD_27920 [XVX79586.1]
  ACQPYD_21125 [XVX78336.1]
  ACQPYD_17075 [XVX77566.1]
  ACQPYD_25535 [XVX79156.1]
  ACQPYD_10240 [XVX82367.1]
GT4
  ACQPYD_04985 [XVX81409.1]
  ACQPYD_25635 [XVX79175.1]
  ACQPYD_24555 [XVX78983.1]
  ACQPYD_08895 [XVX82117.1]
  ACQPYD_25660 [XVX79180.1]
  ACQPYD_04595 [XVX81344.1]
  ACQPYD_21150 [XVX78341.1]
  ACQPYD_02410 (MshA) [XVX80942.1]
  ACQPYD_17940 (fragment) [XVX77727.1]
  ACQPYD_28685 [XVX79728.1]
  ACQPYD_26000 [XVX79245.1]
  ACQPYD_08300 [XVX82014.1]
  ACQPYD_05305 [XVX81470.1]
  ACQPYD_21185 [XVX78348.1]
  ACQPYD_28635 [XVX79719.1]
  ACQPYD_26760 [XVX79387.1]
  ACQPYD_14000 [XVX83082.1]
GT4+GT4
  ACQPYD_04610 [XVX83625.1]
GT9
  ACQPYD_21175 [XVX78346.1]
  ACQPYD_21160 [XVX78343.1]
GT20
  ACQPYD_02935 [XVX81040.1]
GT28
  ACQPYD_24165 (MurG) [XVX78911.1]
GT39
  ACQPYD_03580 [XVX81157.1]
GT51
  ACQPYD_32790 [XVX80478.1]
  ACQPYD_26775 [XVX79389.1]
  ACQPYD_27545 [XVX79525.1]
  ACQPYD_00600 [XVX83581.1]
GT81
  ACQPYD_23340 [XVX78761.1]
GT119
  ACQPYD_00435 [XVX80577.1]
  ACQPYD_24170 (FtsW) [XVX78912.1]
  ACQPYD_06765 (RodA) [XVX81738.1]
  ACQPYD_28420 [XVX79683.1]
GTnc
  ACQPYD_25550 [XVX79159.1]
  ACQPYD_20650 [XVX78244.1]
  ACQPYD_21120 [XVX78335.1]
  ACQPYD_25540 [XVX79157.1]
  ACQPYD_05030 [XVX81418.1]
  ACQPYD_26050 [XVX79255.1]
  ACQPYD_04585 [XVX81342.1]
  ACQPYD_21155 [XVX78342.1]
PL1
  ACQPYD_29680 [XVX79912.1]
  ACQPYD_26025 [XVX79250.1]
  ACQPYD_32455 [XVX80418.1]
  ACQPYD_09350 [XVX82203.1]
PL9
  ACQPYD_03485 [XVX81140.1]
PL11
  ACQPYD_14025 [XVX83734.1]
  ACQPYD_29620 [XVX79900.1]
CE3
  ACQPYD_29765 [XVX79928.1]
CE4
  ACQPYD_24655 [XVX83825.1]
  ACQPYD_16495 [XVX83544.1]
  ACQPYD_24660 [XVX78999.1]
CE9
  ACQPYD_05275 (NagA) [XVX81465.1]
CE14
  ACQPYD_04365 (MshB) [XVX81303.1]
  ACQPYD_28275 (McA) [XVX79655.1]
AA10
  ACQPYD_06155 [XVX81626.1]
  ACQPYD_07450 [XVX81860.1]
  ACQPYD_00580 [XVX80598.1]
  ACQPYD_16535 [XVX83551.1]
AA10+CBM2
  ACQPYD_17010 [XVX77553.1]
CBM2
  ACQPYD_27760 [XVX79562.1]
CBM2+GH18
  ACQPYD_26925 [XVX79413.1]
  ACQPYD_26930 [XVX79414.1]
CBM2+GH6
  ACQPYD_21470 [XVX78404.1]
CBM4+GH9
  ACQPYD_31130 [XVX80176.1]
CBM5
  ACQPYD_00225 [XVX80541.1]
CBM5+GH19
  ACQPYD_13115 [XVX82913.1]
CBM6
  ACQPYD_13625 [XVX83011.1]
CBM13
  ACQPYD_09215 [XVX82178.1]
CBM32
  ACQPYD_00065 [XVX80512.1]
CBM48+GH13
  ACQPYD_14230 (TreZ) [XVX83123.1]
  ACQPYD_10075 (GlgX) [XVX82336.1]
  ACQPYD_27565 (GlgB) [XVX79529.1]
CBM92+CBM6+GH3
  ACQPYD_02080 [XVX80878.1]
CBMnc+PL42
  ACQPYD_13150 [XVX82920.1]